Transport in unclassified Lachnospiraceae (metagenomic species pangenome msp_0507)
Subsystem of Gut microbiome atlas model msp_0507, a genome-scale metabolic model of unclassified Lachnospiraceae (metagenomic species pangenome msp_0507). It holds 161 reactions.
The model file names no subsystems; reactions are grouped by the subsystem or pathway that their identifiers have in BiGG, VMH, KEGG or MetaCyc, so a group may be only a fragment of its pathway.

1. t_Cl
   Cl- [boundary] <-> Cl- [cytosol]

2. t_Sulfate
   Sulfate [boundary] <-> Sulfate [cytosol]

3. t_Cu2+
   Cu2+ [boundary] <-> Cu2+ [cytosol]

4. t_Mg
   Mg [boundary] <-> Mg [cytosol]

5. t_Ca2+
   Ca2+ [boundary] <-> Ca2+ [cytosol]

6. t_NH3
   NH3 [boundary] <-> NH3 [cytosol]

7. t_H2O
   H2O [boundary] <-> H2O [cytosol]

8. t_Biomass
   Biomass [boundary] <-> Biomass [cytosol]

9. t_D-Lactate
   D-Lactate [boundary] <-> D-Lactate [cytosol]

10. t_Ethanol
   Ethanol [boundary] <-> Ethanol [cytosol]

11. t_Formate
   Formate [boundary] <-> Formate [cytosol]

12. t_H2
   H2 [boundary] <-> H2 [cytosol]

13. t_L-Lactate
   L-Lactate [boundary] <-> L-Lactate [cytosol]

14. t_Nitrite
   Nitrite [boundary] <-> Nitrite [cytosol]

15. t_Phosphate
   Phosphate [boundary] <-> Phosphate [cytosol]

16. t_Propionate
   Propionate [boundary] <-> Propionate [cytosol]

17. t_O2
   O2 [boundary] <-> O2 [cytosol]

18. t_D-Glucose
   D-Glucose [boundary] <-> D-Glucose [cytosol]

19. t_CO2
   CO2 [boundary] <-> CO2 [cytosol]

20. t_Acetate
   Acetate [boundary] <-> Acetate [cytosol]

21. t_Succinate
   Succinate [boundary] <-> Succinate [cytosol]

22. t_(S,S)-2,3-Butanediol
   (S,S)-2,3-Butanediol [boundary] <-> (S,S)-2,3-Butanediol [cytosol]

23. t_BDOH
   BDOH [boundary] <-> BDOH [cytosol]

24. t_H2S
   H2S [boundary] <-> H2S [cytosol]

25. t_Fe2
   Fe2+ [boundary] <-> Fe2+ [cytosol]

26. t_fe3
   fe3 [boundary] <-> fe3 [cytosol]

27. t_Acetaldehyde
   Acetaldehyde [boundary] <-> Acetaldehyde [cytosol]

28. t_Adenosine
   Adenosine [boundary] <-> Adenosine [cytosol]

29. t_AMP
   AMP [boundary] <-> AMP [cytosol]

30. t_Amylotriose
   Amylotriose [boundary] <-> Amylotriose [cytosol]

31. t_BIOT
   BIOT [boundary] <-> BIOT [cytosol]

32. t_Choline
   Choline [boundary] <-> Choline [cytosol]

33. t_Cytidine
   Cytidine [boundary] <-> Cytidine [cytosol]

34. t_Cytosine
   Cytosine [boundary] <-> Cytosine [cytosol]

35. t_DAlanine
   D-Alanine [boundary] <-> D-Alanine [cytosol]

36. t_Deoxyadenosine
   Deoxyadenosine [boundary] <-> Deoxyadenosine [cytosol]

37. t_Deoxycytidine
   Deoxycytidine [boundary] <-> Deoxycytidine [cytosol]

38. t_Deoxyguanosine
   Deoxyguanosine [boundary] <-> Deoxyguanosine [cytosol]

39. t_Deoxyinosine
   Deoxyinosine [boundary] <-> Deoxyinosine [cytosol]

40. t_Deoxyuridine
   Deoxyuridine [boundary] <-> Deoxyuridine [cytosol]

41. t_DRibose
   D-Ribose [boundary] <-> D-Ribose [cytosol]

42. t_Glycerol
   Glycerol [boundary] <-> Glycerol [cytosol]

43. t_GSH
   GSH [boundary] <-> GSH [cytosol]

44. t_Guanine
   Guanine [boundary] <-> Guanine [cytosol]

45. t_H2S2O3
   H2S2O3 [boundary] <-> H2S2O3 [cytosol]

46. t_Heme
   Heme [boundary] <-> Heme [cytosol]

47. t_Homocysteine
   Homocysteine [boundary] <-> Homocysteine [cytosol]

48. t_HYXN
   HYXN [boundary] <-> HYXN [cytosol]

49. t_Inosine
   Inosine [boundary] <-> Inosine [cytosol]

50. t_LACT
   LACT [boundary] <-> LACT [cytosol]

51. t_LAlanine
   L-Alanine [boundary] <-> L-Alanine [cytosol]

52. t_LArabinose
   L-Arabinose [boundary] <-> L-Arabinose [cytosol]

53. t_LArginine
   L-Arginine [boundary] <-> L-Arginine [cytosol]

54. t_LAsparagine
   L-Asparagine [boundary] <-> L-Asparagine [cytosol]

55. t_LAspartate
   L-Aspartate [boundary] <-> L-Aspartate [cytosol]

56. t_LCysteine
   L-Cysteine [boundary] <-> L-Cysteine [cytosol]

57. t_LGlutamate
   L-Glutamate [boundary] <-> L-Glutamate [cytosol]

58. t_LGlutamine
   L-Glutamine [boundary] <-> L-Glutamine [cytosol]

59. t_LHistidine
   L-Histidine [boundary] <-> L-Histidine [cytosol]

60. t_LInositol
   L-Inositol [boundary] <-> L-Inositol [cytosol]

61. t_LIsoleucine
   L-Isoleucine [boundary] <-> L-Isoleucine [cytosol]

62. t_LLeucine
   L-Leucine [boundary] <-> L-Leucine [cytosol]

63. t_LLysine
   L-Lysine [boundary] <-> L-Lysine [cytosol]

64. t_LMethionine
   L-Methionine [boundary] <-> L-Methionine [cytosol]

65. t_LPhenylalanine
   L-Phenylalanine [boundary] <-> L-Phenylalanine [cytosol]

66. t_LThreonine
   L-Threonine [boundary] <-> L-Threonine [cytosol]

67. t_LTryptophan
   L-Tryptophan [boundary] <-> L-Tryptophan [cytosol]

68. t_LTyrosine
   L-Tyrosine [boundary] <-> L-Tyrosine [cytosol]

69. t_LValine
   L-Valine [boundary] <-> L-Valine [cytosol]

70. t_Maltose
   Maltose [boundary] <-> Maltose [cytosol]

71. t_Niacin
   Niacin [boundary] <-> Niacin [cytosol]

72. t_Ornithine
   Ornithine [boundary] <-> Ornithine [cytosol]

73. t_PPi
   PPi [boundary] <-> PPi [cytosol]

74. t_Pyridoxol
   Pyridoxol [boundary] <-> Pyridoxol [cytosol]

75. t_XAN
   XAN [boundary] <-> XAN [cytosol]

76. t_(R)3Hydroxybutanoate
   (R)-3-Hydroxybutanoate [boundary] <-> (R)-3-Hydroxybutanoate [cytosol]

77. t_1,3Propanediol
   1,3-Propanediol [boundary] <-> 1,3-Propanediol [cytosol]

78. t_5Deoxyadenosine
   5'-Deoxyadenosine [boundary] <-> 5'-Deoxyadenosine [cytosol]

79. t_Acetoacetate
   Acetoacetate [boundary] <-> Acetoacetate [cytosol]

80. t_BET
   BET [boundary] <-> BET [cytosol]

81. t_Calomide
   Calomide [boundary] <-> Calomide [cytosol]

82. t_Cbl
   Cbl [boundary] <-> Cbl [cytosol]

83. t_Citrate
   Citrate [boundary] <-> Citrate [cytosol]

84. t_CysGly
   Cys-Gly [boundary] <-> Cys-Gly [cytosol]

85. t_Glycine
   Glycine [boundary] <-> Glycine [cytosol]

86. t_Glycolaldehyde
   Glycolaldehyde [boundary] <-> Glycolaldehyde [cytosol]

87. t_LProline
   L-Proline [boundary] <-> L-Proline [cytosol]

88. t_Maltohexaose
   Maltohexaose [boundary] <-> Maltohexaose [cytosol]

89. t_Methanol
   Methanol [boundary] <-> Methanol [cytosol]

90. t_NAcetylDglucosamine
   N-Acetyl-D-glucosamine [boundary] <-> N-Acetyl-D-glucosamine [cytosol]

91. t_PM
   PM [boundary] <-> PM [cytosol]

92. t_Putrescine
   Putrescine [boundary] <-> Putrescine [cytosol]

93. t_Pyridoxal
   Pyridoxal [boundary] <-> Pyridoxal [cytosol]

94. t_Riboflavin
   Riboflavin [boundary] <-> Riboflavin [cytosol]

95. t_Sorbitol
   Sorbitol [boundary] <-> Sorbitol [cytosol]

96. t_Spermidine
   Spermidine [boundary] <-> Spermidine [cytosol]

97. t_Sucrose
   Sucrose [boundary] <-> Sucrose [cytosol]

98. t_Taurine
   Taurine [boundary] <-> Taurine [cytosol]

99. t_Thiamin
   Thiamin [boundary] <-> Thiamin [cytosol]

100. t_Thymidine
   Thymidine [boundary] <-> Thymidine [cytosol]

101. t_Uracil
   Uracil [boundary] <-> Uracil [cytosol]

102. t_Uridine
   Uridine [boundary] <-> Uridine [cytosol]

103. t_Mn2+
   Mn2+ [boundary] <-> Mn2+ [cytosol]

104. t_Formaldehyde
   Formaldehyde [boundary] <-> Formaldehyde [cytosol]

105. t_Fumarate
   Fumarate [boundary] <-> Fumarate [cytosol]

106. t_Oxidized glutathione
   Oxidized glutathione [boundary] <-> Oxidized glutathione [cytosol]

107. t_Adenine
   Adenine [boundary] <-> Adenine [cytosol]

108. t_Nicotinamide
   Nicotinamide [boundary] <-> Nicotinamide [cytosol]

109. t_4-Hydroxybenzoate
   4-Hydroxybenzoate [boundary] <-> 4-Hydroxybenzoate [cytosol]

110. t_Co2+
   Co2+ [boundary] <-> Co2+ [cytosol]

111. t_D-Glutamate
   D-Glutamate [boundary] <-> D-Glutamate [cytosol]

112. t_Nitrate
   Nitrate [boundary] <-> Nitrate [cytosol]

113. t_Chorismate
   Chorismate [boundary] <-> Chorismate [cytosol]

114. t_Folate
   Folate [boundary] <-> Folate [cytosol]

115. t_N-Acetyl-D-mannosamine
   N-Acetyl-D-mannosamine [boundary] <-> N-Acetyl-D-mannosamine [cytosol]

116. t_Siroheme
   Siroheme [boundary] <-> Siroheme [cytosol]

117. t_Selenate
   Selenate [boundary] <-> Selenate [cytosol]

118. t_Menaquinone 7
   Menaquinone 7 [boundary] <-> Menaquinone 7 [cytosol]

119. NADH dehydrogenase (menaquinone-7 & 4 protons), EC 1.6.5.3
   NADH [cytosol] + 5 H+ [cytosol] + Menaquinone 7 [cytosol] -> NAD [cytosol] + mql7 [cytosol] + 4 H+ [extracellularC]

120. NADH dehydrogenase (Menaquinone 7 & 2 protons)
   NADH [cytosol] + 3 H+ [cytosol] + Menaquinone 7 [cytosol] -> NAD [cytosol] + mql7 [cytosol] + 2 H+ [extracellularC]

121. t_2-Demethylmenaquinone 8
   2-Demethylmenaquinone 8 [boundary] <-> 2-Demethylmenaquinone 8 [cytosol]

122. NADH dehydrogenase (demethylmenaquinone-8 & 3 protons) (periplasm), EC 1.6.5.3
   NADH [cytosol] + 2-Demethylmenaquinone 8 [cytosol] + H+ [extracellularC] -> NAD [cytosol] + 2-Demethylmenaquinol 8 [cytosol]

123. NADH dehydrogenase (demethylmenaquinone-8 & 2.8 protons), EC 1.6.5.3
   NADH [cytosol] + 3.8 H+ [cytosol] + 2-Demethylmenaquinone 8 [cytosol] -> NAD [cytosol] + 2-Demethylmenaquinol 8 [cytosol] + 2.8 H+ [extracellularC]

124. t_Menaquinone 8
   Menaquinone 8 [boundary] <-> Menaquinone 8 [cytosol]

125. NADH dehydrogenase (menaquinone-8 & 3 protons) (periplasm), EC 1.6.5.3
   NADH [cytosol] + 4 H+ [cytosol] + Menaquinone 8 [cytosol] -> NAD [cytosol] + Menaquinol 8 [cytosol] + 3 H+ [extracellularC]

126. NADH dehydrogenase (menaquinone-8 & 2 protons), EC 1.6.5.3
   NADH [cytosol] + 3 H+ [cytosol] + Menaquinone 8 [cytosol] -> NAD [cytosol] + Menaquinol 8 [cytosol] + 2 H+ [extracellularC]

127. t_Ubiquinone-8
   Ubiquinone-8 [boundary] <-> Ubiquinone-8 [cytosol]

128. t_2-Oxobutyrate
   2-Oxobutyrate [boundary] <-> 2-Oxobutyrate [cytosol]

129. t_3MOP
   3MOP [boundary] <-> 3MOP [cytosol]

130. t_ABEE
   ABEE [boundary] <-> ABEE [cytosol]

131. t_Neu5Ac
   Neu5Ac [boundary] <-> Neu5Ac [cytosol]

132. t_Glycerol-3-phosphate
   Glycerol-3-phosphate [boundary] <-> Glycerol-3-phosphate [cytosol]

133. t_H+
   H+ [boundary] <-> H+ [cytosol]

134. t_indol
   indol [boundary] <-> indol [cytosol]

135. t_Nicotinamide ribonucleotide
   Nicotinamide ribonucleotide [boundary] <-> Nicotinamide ribonucleotide [cytosol]

136. t_PAN
   PAN [boundary] <-> PAN [cytosol]

137. t_Pyridoxal phosphate
   Pyridoxal phosphate [boundary] <-> Pyridoxal phosphate [cytosol]

138. t_Zn2+
   Zn2+ [boundary] <-> Zn2+ [cytosol]

139. t_1,2-Diacyl-sn-glycerol dioctadecanoyl
   1,2-Diacyl-sn-glycerol dioctadecanoyl [boundary] <-> 1,2-Diacyl-sn-glycerol dioctadecanoyl [cytosol]

140. t_meso-2,6-Diaminopimelate
   meso-2,6-Diaminopimelate [boundary] <-> meso-2,6-Diaminopimelate [cytosol]

141. t_L-Serine
   L-Serine [boundary] <-> L-Serine [cytosol]

142. t_D-Fructose
   D-Fructose [boundary] <-> D-Fructose [cytosol]

143. t_D-Mannose
   D-Mannose [boundary] <-> D-Mannose [cytosol]

144. t_Cholesterol
   Cholesterol [boundary] <-> Cholesterol [cytosol]

145. t_Oxalate
   Oxalate [boundary] <-> Oxalate [cytosol]

146. t_beta D-Galactose
   beta D-Galactose [boundary] <-> beta D-Galactose [cytosol]

147. t_L-Fucose
   L-Fucose [boundary] <-> L-Fucose [cytosol]

148. t_Arabinan
   Arabinan [boundary] <-> Arabinan [cytosol]

149. t_Starch
   Starch [boundary] <-> Starch [cytosol]

150. t_Melibiose
   Melibiose [boundary] <-> Melibiose [cytosol]

151. t_Amylose
   Amylose [boundary] <-> Amylose [cytosol]

152. t_Raffinose_Melitose
   Melitose [boundary] <-> Melitose [cytosol]

153. t_Isovaleric_acid
   Isovaleric acid [boundary] <-> Isovaleric acid [cytosol]

154. t_H2O2
   H2O2 [boundary] <-> H2O2 [cytosol]

155. t_Nitric_oxide
   NO [boundary] <-> NO [cytosol]

156. NADH dehydrogenase (ubiquinone-8 & 3 protons) (periplasm), EC 1.6.5.3
   NADH [cytosol] + 4 H+ [cytosol] + Ubiquinone-8 [cytosol] -> NAD [cytosol] + Ubiquinol-8 [cytosol] + 3 H+ [extracellularC]

157. NADH:ubiquinone oxidoreductase, EC 1.6.5.3, 1.6.99.3
   QH2 [cytosol] -> Q [cytosol] + 2 H+ [extracellularC]

158. NADH dehydrogenase (ubiquinone-8 & 4 protons), EC 1.6.5.3
   NADH [cytosol] + 5 H+ [cytosol] + Ubiquinone-8 [cytosol] -> NAD [cytosol] + Ubiquinol-8 [cytosol] + 4 H+ [extracellularC]

159. NADH dehydrogenase (methylmenaquinone-7 & 4 protons), EC 1.6.5.3
   NADH [cytosol] + 5 H+ [cytosol] + methylmenaquinone 7 [cytosol] -> NAD [cytosol] + methymenaquinol 7 [cytosol] + 4 H+ [extracellularC]

160. NADH dehydrogenase (ubiquinone-8 & 3.5 protons), EC 1.6.5.3
   NADH [cytosol] + 4.5 H+ [cytosol] + Ubiquinone-8 [cytosol] -> NAD [cytosol] + Ubiquinol-8 [cytosol] + 3.5 H+ [extracellularC]

161. t_Sulfite
   Sulfite [boundary] <-> Sulfite [cytosol]